Organism: Acer truncatum
Source: MapMan bin assignment (PLAZA 5.0)

Genes assigned to this bin (6):
Atru.chr12.1153, Atru.chr12.1154, Atru.chr4.2703, Atru.chr5.1325, Atru.chr6.1746, Atru.chr6.1749

MapMan bin: Protein homeostasis > ubiquitin-proteasome system > ubiquitin-fold protein conjugation > ubiquitin conjugation (ubiquitylation) > ubiquitin-ligase E3 activities > RING-domain E3 ligase activities > E3 ubiquitin ligase (PIR)
Identifier: 19.2.2.1.4.3.7
Parent bin: Protein homeostasis > ubiquitin-proteasome system > ubiquitin-fold protein conjugation > ubiquitin conjugation (ubiquitylation) > ubiquitin-ligase E3 activities > RING-domain E3 ligase activities
